EMBL GEMs Ruminobacter amylophilus DSM 1361: NAD Metabolism
Organism: Ruminobacter amylophilus DSM 1361
3 reactions and 1 gene.
The model file names no subsystems; reactions are grouped by the subsystem or pathway that their identifiers have in BiGG, VMH, KEGG or MetaCyc, so a group may be only a fragment of its pathway.

1. Nicotinamide ribonucleotide phosphohydrolase, EC 3.1.3.5
   H2O + NMN -> Phosphate + N Ribosylnicotinamide C11H15N2O5  (cytosol)
   Genes: WP_031578321.1

2. Nucleotide phosphatase, EC 2.4.2.1
   H+ + Nicotinate + Alpha-D-Ribose 1-phosphate -> Phosphate + Nicotinate D-ribonucleoside  (cytosol)

3. Nicotinate D-ribonucleotide synthase (ATP), EC 2.7.1.173
   ATP + Nicotinate D-ribonucleoside -> ADP + H+ + Nicotinate D-ribonucleotide  (cytosol)
   Genes: WP_031578321.1